IMP biosynthesis via de novo pathway in Hartmannibacter diazotrophicus

Class: Purine metabolism. Proteins placed by automatic annotation (unreviewed entries).

Sub-pathway: IMP from 5-formamido-1-(5-phospho-D-ribosyl)imidazole-4-carboxamide
Step 1 of 1: IMP cyclohydrolase (EC 3.5.4.10); phosphoribosylaminoimidazolecarboxamide formyltransferase (EC 2.1.2.3). Genes: purH (HDIA_0291, A0A2C9D0I1)
  IMP + H2O = 5-formamido-1-(5-phospho-D-ribosyl)imidazole-4-carboxamide [RHEA:18445]
  (6R)-10-formyltetrahydrofolate + 5-amino-1-(5-phospho-beta-D-ribosyl)imidazole-4-carboxamide = 5-formamido-1-(5-phospho-D-ribosyl)imidazole-4-carboxamide + (6S)-5,6,7,8-tetrahydrofolate [RHEA:22192]

Sub-pathway: N(1)-(5-phospho-D-ribosyl)glycinamide from 5-phospho-alpha-D-ribose 1-diphosphate
Step 1 of 2: amidophosphoribosyltransferase (EC 2.4.2.14). Genes: purF (HDIA_1804, A0A2C9D742)
  5-phospho-beta-D-ribosylamine + L-glutamate + diphosphate = 5-phospho-alpha-D-ribose 1-diphosphate + L-glutamine + H2O [RHEA:14905]
Step 2 of 2: phosphoribosylamine--glycine ligase (EC 6.3.4.13). Genes: purD (HDIA_1097, A0A2C9D3A1)
  5-phospho-beta-D-ribosylamine + glycine + ATP = N(1)-(5-phospho-beta-D-ribosyl)glycinamide + ADP + phosphate + H(+) [RHEA:17453]

Sub-pathway: N(2)-formyl-N(1)-(5-phospho-D-ribosyl)glycinamide from N(1)-(5-phospho-D-ribosyl)glycinamide (10-formyl THF route)
Step 1 of 1: phosphoribosylglycinamide formyltransferase 1 (EC 2.1.2.2). Genes: purN (HDIA_2783, A0A2C9D7L8)
  N(1)-(5-phospho-beta-D-ribosyl)glycinamide + (6R)-10-formyltetrahydrofolate = N(2)-formyl-N(1)-(5-phospho-beta-D-ribosyl)glycinamide + (6S)-5,6,7,8-tetrahydrofolate + H(+) [RHEA:15053]

Sub-pathway: 5-amino-1-(5-phospho-D-ribosyl)imidazole from N(2)-formyl-N(1)-(5-phospho-D-ribosyl)glycinamide
Step 1 of 2: phosphoribosylformylglycinamidine synthase (EC 6.3.5.3). Genes: purS (HDIA_2581, A0A2C9D734), purL_1 (HDIA_2646, A0A2C9D7B2)
  N(2)-formyl-N(1)-(5-phospho-beta-D-ribosyl)glycinamide + L-glutamine + ATP + H2O = 2-formamido-N(1)-(5-O-phospho-beta-D-ribosyl)acetamidine + L-glutamate + ADP + phosphate + H(+) [RHEA:17129]
Step 1 of 2: phosphoribosylformylglycinamidine synthase (EC 6.3.5.3); glutaminase (EC 3.5.1.2). Genes: purQ (HDIA_2582, A0A2C9D7A7)
  N(2)-formyl-N(1)-(5-phospho-beta-D-ribosyl)glycinamide + L-glutamine + ATP + H2O = 2-formamido-N(1)-(5-O-phospho-beta-D-ribosyl)acetamidine + L-glutamate + ADP + phosphate + H(+) [RHEA:17129]
  L-glutamine + H2O = L-glutamate + NH4(+) [RHEA:15889]
Step 2 of 2: phosphoribosylformylglycinamidine cyclo-ligase (EC 6.3.3.1). Genes: purM (HDIA_2782, A0A2C9D7U8)
  2-formamido-N(1)-(5-O-phospho-beta-D-ribosyl)acetamidine + ATP = 5-amino-1-(5-phospho-beta-D-ribosyl)imidazole + ADP + phosphate + H(+) [RHEA:23032]

Sub-pathway: 5-amino-1-(5-phospho-D-ribosyl)imidazole-4-carboxylate from 5-amino-1-(5-phospho-D-ribosyl)imidazole (N5-CAIR route)
Step 1 of 2: 5-(carboxyamino)imidazole ribonucleotide synthase (EC 6.3.4.18). Genes: purK (HDIA_3667, A0A2C9DAQ1)
  5-amino-1-(5-phospho-beta-D-ribosyl)imidazole + hydrogencarbonate + ATP = 5-carboxyamino-1-(5-phospho-D-ribosyl)imidazole + ADP + phosphate + 2 H(+) [RHEA:19317]
Step 2 of 2: 5-(carboxyamino)imidazole ribonucleotide mutase (EC 5.4.99.18). Genes: purE (HDIA_3666, A0A2C9DA91)
  5-carboxyamino-1-(5-phospho-D-ribosyl)imidazole + H(+) = 5-amino-1-(5-phospho-D-ribosyl)imidazole-4-carboxylate [RHEA:13193]

Sub-pathway: 5-amino-1-(5-phospho-D-ribosyl)imidazole-4-carboxamide from 5-amino-1-(5-phospho-D-ribosyl)imidazole-4-carboxylate
Step 1 of 2: phosphoribosylaminoimidazolesuccinocarboxamide synthase (EC 6.3.2.6). Genes: purC (HDIA_2580, A0A2C9D8Q3)
  5-amino-1-(5-phospho-D-ribosyl)imidazole-4-carboxylate + L-aspartate + ATP = (2S)-2-[5-amino-1-(5-phospho-beta-D-ribosyl)imidazole-4-carboxamido]succinate + ADP + phosphate + 2 H(+) [RHEA:22628]
Step 2 of 2: adenylosuccinate lyase (EC 4.3.2.2). Genes: purB (HDIA_2576, A0A2C9D739)
  N(6)-(1,2-dicarboxyethyl)-AMP = fumarate + AMP [RHEA:16853]
  (2S)-2-[5-amino-1-(5-phospho-beta-D-ribosyl)imidazole-4-carboxamido]succinate = 5-amino-1-(5-phospho-beta-D-ribosyl)imidazole-4-carboxamide + fumarate [RHEA:23920]
